GMP biosynthesis in Segatella baroniae F0067

Class: Purine metabolism. Proteins placed by automatic annotation (unreviewed entries).

Sub-pathway: GMP from XMP (L-Gln route)
Step 1 of 1: GMP synthase (glutamine-hydrolyzing) (EC 6.3.5.2). Genes: guaA (HMPREF9135_1403, U2QB55)
  XMP + L-glutamine + ATP + H2O = GMP + L-glutamate + AMP + diphosphate + 2 H(+) [RHEA:11680]
